AGORA2 Helicobacter pylori 26695 1MET: Peptide metabolism
Organism: Helicobacter pylori 26695 1MET
18 reactions and 2 genes.
Reactions are grouped by the subsystem they have in other AGORA2 strains.

1. Hydrolysis of L-alanyl-L-aspartate (ALAASP1c), EC 3.4.11.23
   L-alanyl-L-aspartate + H2O ⇌ L-alanine + L-aspartate  (cytoplasm)
   Genes: Helicobacter_pylori_26695_1MET__.RAST.CDS.1361 or Helicobacter_pylori_26695_1MET__.RAST.CDS.603

2. Hydrolysis of L-alanyl-L-glutamine (ALAGLN1c), EC 3.4.11.23
   L-alanyl-L-glutamine + H2O ⇌ L-alanine + L-glutamine  (cytoplasm)
   Genes: Helicobacter_pylori_26695_1MET__.RAST.CDS.1361 or Helicobacter_pylori_26695_1MET__.RAST.CDS.603

3. Hydrolysis of L-alanyl-L-glutamate (ALAGLU1c), EC 3.4.11.23
   L-alanyl-L-glutamate + H2O ⇌ L-alanine + L-glutamate  (cytoplasm)
   Genes: Helicobacter_pylori_26695_1MET__.RAST.CDS.1361 or Helicobacter_pylori_26695_1MET__.RAST.CDS.603

4. Hydrolysis of L-alanylglycine (ALAGLY1c), EC 3.4.11.23
   L-alanylglycine + H2O ⇌ L-alanine + Glycine  (cytoplasm)
   Genes: Helicobacter_pylori_26695_1MET__.RAST.CDS.1361 or Helicobacter_pylori_26695_1MET__.RAST.CDS.603

5. Hydrolysis of L-alanyl-L-histidine (ALAHIS1c), EC 3.4.11.23
   L-alanyl-L-histidine + H2O ⇌ L-alanine + L-histidine  (cytoplasm)
   Genes: Helicobacter_pylori_26695_1MET__.RAST.CDS.1361 or Helicobacter_pylori_26695_1MET__.RAST.CDS.603

6. Hydrolysis of L-alanyl-L-leucine (ALALEU1c), EC 3.4.11.23
   L-alanyl-L-leucine + H2O ⇌ L-alanine + L-leucine  (cytoplasm)
   Genes: Helicobacter_pylori_26695_1MET__.RAST.CDS.1361 or Helicobacter_pylori_26695_1MET__.RAST.CDS.603

7. Hydrolysis of L-alanyl-L-threonine (ALATHR1c), EC 3.4.11.23
   L-alanyl-L-threonine + H2O ⇌ L-alanine + L-threonine  (cytoplasm)
   Genes: Helicobacter_pylori_26695_1MET__.RAST.CDS.1361 or Helicobacter_pylori_26695_1MET__.RAST.CDS.603

8. Hydrolysis of L-methionyl-L-alanine (METALA1c), EC 3.4.11.23
   H2O + L-methionyl-L-alanine ⇌ L-alanine + L-methionine  (cytoplasm)
   Genes: Helicobacter_pylori_26695_1MET__.RAST.CDS.1361 or Helicobacter_pylori_26695_1MET__.RAST.CDS.603

9. Hydrolysis of Glycyl-L-methionine (GLYMET1c), EC 3.4.11.23
   Glycyl-L-methionine + H2O ⇌ Glycine + L-methionine  (cytoplasm)
   Genes: Helicobacter_pylori_26695_1MET__.RAST.CDS.1361 or Helicobacter_pylori_26695_1MET__.RAST.CDS.603

10. Hydrolysis of Glycyl-L-asparagine (GLYASN1c), EC 3.4.11.23
   Glycyl-L-asparagine + H2O ⇌ L-asparagine + Glycine  (cytoplasm)
   Genes: Helicobacter_pylori_26695_1MET__.RAST.CDS.1361 or Helicobacter_pylori_26695_1MET__.RAST.CDS.603

11. Hydrolysis of Glycyl-L-aspartate (GLYASP1c), EC 3.4.11.23
   Glycyl-L-aspartate + H2O ⇌ L-aspartate + Glycine  (cytoplasm)
   Genes: Helicobacter_pylori_26695_1MET__.RAST.CDS.1361 or Helicobacter_pylori_26695_1MET__.RAST.CDS.603

12. Hydrolysis of Glycyl-L-glutamine (GLYGLN1c), EC 3.4.11.23
   Glycyl-L-glutamine + H2O ⇌ L-glutamine + Glycine  (cytoplasm)
   Genes: Helicobacter_pylori_26695_1MET__.RAST.CDS.1361 or Helicobacter_pylori_26695_1MET__.RAST.CDS.603

13. Hydrolysis of Glycyl-L-glutamate (GLYGLU1c), EC 3.4.11.23
   Glycyl-L-glutamate + H2O ⇌ L-glutamate + Glycine  (cytoplasm)
   Genes: Helicobacter_pylori_26695_1MET__.RAST.CDS.1361 or Helicobacter_pylori_26695_1MET__.RAST.CDS.603

14. Hydrolysis of Glycylleucine (GLYLEUHYDROc), EC 3.4.11.2
   Glycylleucine + H2O ⇌ Glycine + L-leucine  (cytoplasm)
   Genes: Helicobacter_pylori_26695_1MET__.RAST.CDS.1361 or Helicobacter_pylori_26695_1MET__.RAST.CDS.603

15. Hydrolysis of Glycylphenylalanine (GLYPHEHYc), EC 3.4.11.2
   Glycylphenylalanine + H2O ⇌ Glycine + L-phenylalanine  (cytoplasm)
   Genes: Helicobacter_pylori_26695_1MET__.RAST.CDS.1361 or Helicobacter_pylori_26695_1MET__.RAST.CDS.603

16. Hydrolysis of Prolylglycine (GLYPROPRO1c), EC 3.4.13.18
   Glycylproline + H2O ⇌ Glycine + L-proline  (cytoplasm)
   Genes: Helicobacter_pylori_26695_1MET__.RAST.CDS.1361 or Helicobacter_pylori_26695_1MET__.RAST.CDS.603

17. Hydrolysis of Glycyl-L-tyrosine (GLYTYR1c), EC 3.4.11.23
   Glycyl-L-tyrosine + H2O ⇌ Glycine + L-tyrosine  (cytoplasm)
   Genes: Helicobacter_pylori_26695_1MET__.RAST.CDS.1361 or Helicobacter_pylori_26695_1MET__.RAST.CDS.603

18. Gly-Cys aminopeptidase (AMPTASEGC)
   Gly-Cys + H2O → L-cysteine + Glycine  (cytoplasm)
   Genes: Helicobacter_pylori_26695_1MET__.RAST.CDS.1361 or Helicobacter_pylori_26695_1MET__.RAST.CDS.603

Genes: Helicobacter_pylori_26695_1MET__.RAST.CDS.1361, Helicobacter_pylori_26695_1MET__.RAST.CDS.603